Organism: Thellungiella parvula
Source: PlantRegMap
Method: promoter scan with the factor's binding motif, no further support

Genes with the motif in their promoter (165):
Tp1g00930, Tp1g01720, Tp1g01730, Tp1g03150, Tp1g04510, Tp1g05110, Tp1g10950, Tp1g11110, Tp1g11130, Tp1g16610, Tp1g19200, Tp1g19580, Tp1g20280, Tp1g22080, Tp1g22840, Tp1g25970, Tp1g27210, Tp1g27970, Tp1g29140, Tp1g34540, Tp1g38250, Tp1g39090, Tp1g40220, Tp1g40890, Tp1g41000,
Tp1g41120, Tp1g41130, Tp1g41560, Tp1g41900, Tp2g00280, Tp2g01900, Tp2g02920, Tp2g03660, Tp2g04580, Tp2g07610, Tp2g07880, Tp2g08070, Tp2g08340, Tp2g10330, Tp2g10900, Tp2g14420, Tp2g17610, Tp2g19980, Tp2g20450, Tp2g22420, Tp2g23040, Tp2g23280, Tp2g25240, Tp2g26190, Tp2g26880,
Tp3g01460, Tp3g02010, Tp3g04060, Tp3g05140, Tp3g05630, Tp3g06510, Tp3g07530, Tp3g08080, Tp3g08090, Tp3g09160, Tp3g12060, Tp3g16430, Tp3g18820, Tp3g20070, Tp3g20370, Tp3g20590, Tp3g22350, Tp3g23480, Tp3g24030, Tp3g27720, Tp3g28570, Tp3g31620, Tp3g32490, Tp3g32670, Tp3g32710,
Tp3g33040, Tp3g33080, Tp4g01020, Tp4g02540, Tp4g02900, Tp4g03410, Tp4g07280, Tp4g07550, Tp4g08910, Tp4g09740, Tp4g09910, Tp4g12500, Tp4g14780, Tp4g14890, Tp4g18760, Tp4g19960, Tp4g20210, Tp4g24050, Tp4g25530, Tp4g26040, Tp4g27980, Tp5g00730, Tp5g02190, Tp5g03920, Tp5g08100,
Tp5g10450, Tp5g11590, Tp5g16750, Tp5g19320, Tp5g22310, Tp5g26780, Tp5g27150, Tp5g27970, Tp5g28920, Tp5g32690, Tp5g32780, Tp5g33630, Tp5g34770, Tp5g35560, Tp6g01310, Tp6g02120, Tp6g03160, Tp6g06970, Tp6g07220, Tp6g07440, Tp6g09020, Tp6g20990, Tp6g21540, Tp6g22770, Tp6g25310,
Tp6g26300, Tp6g27180, Tp6g27350, Tp6g29300, Tp6g29590, Tp6g30480, Tp6g31130, Tp6g32780, Tp6g33840, Tp6g36380, Tp6g38980, Tp6g39350, Tp6g40130, Tp7g02900, Tp7g14050, Tp7g14230, Tp7g15190, Tp7g15960, Tp7g16330, Tp7g16690, Tp7g16700, Tp7g17140, Tp7g17150, Tp7g19020, Tp7g20400,
Tp7g20770, Tp7g21630, Tp7g22870, Tp7g22880, Tp7g22940, Tp7g24360, Tp7g24370, Tp7g25830, Tp7g27250, Tp7g29740, Tp7g33050, Tp7g33770, Tp7g34820, Tp7g36950, Tp7g37520

Regulon: Tp3g03010 targets
